Glycolysis / Gluconeogenesis - Formicincola oecophyllae
KEGG pathway swf00010
Organism: Formicincola oecophyllae (Prokaryotes > Bacteria > Alphaproteobacteria > Formicincola)
Derived from the reference map by orthology, which does not show that the pathway is active here.
Class: Metabolism > Carbohydrate metabolism

Glycolysis is the process of converting glucose into pyruvate and generating small amounts of ATP (energy) and NADH (reducing power). It is a central pathway that produces important precursor metabolites: six-carbon compounds of glucose-6P and fructose-6P and three-carbon compounds of glycerone-P, glyceraldehyde-3P, glycerate-3P, phosphoenolpyruvate, and pyruvate. Acetyl-CoA, another important precursor metabolite, is produced by oxidative decarboxylation of pyruvate. When the enzyme genes of this pathway are examined in completely sequenced genomes, the reaction steps of three-carbon compounds from glycerone-P to pyruvate form a conserved core module, which is found in almost all organisms and which sometimes contains operon structures in bacterial genomes. Gluconeogenesis is a synthesis pathway of glucose from noncarbohydrate precursors. It is essentially a reversal of glycolysis with minor variations of alternative paths.

## Glycolysis, core module involving three-carbon compounds (module M00002, complete in this genome)
(1) Glycerone phosphate <=> D-Glyceraldehyde 3-phosphate. D-Glyceraldehyde 3-phosphate <=> Glycerone phosphate (R01015, EC 5.3.1.1). Catalysed by triosephosphate isomerase (TIM): tpiA (E3E12_07135).
(2) D-Glyceraldehyde 3-phosphate <=> 3-Phospho-D-glyceroyl phosphate. D-Glyceraldehyde 3-phosphate + Orthophosphate + NAD+ <=> 3-Phospho-D-glyceroyl phosphate + NADH + H+ (R01061, EC 1.2.1.12). Catalysed by glyceraldehyde 3-phosphate dehydrogenase (phosphorylating): gap (E3E12_05330).
(3) 3-Phospho-D-glyceroyl phosphate <=> 3-Phospho-D-glycerate. ATP + 3-Phospho-D-glycerate <=> ADP + 3-Phospho-D-glyceroyl phosphate (R01512, EC 2.7.2.3). Catalysed by phosphoglycerate kinase: pgk (E3E12_05335).
(4) 3-Phospho-D-glycerate <=> 2-Phospho-D-glycerate. 2-Phospho-D-glycerate <=> 3-Phospho-D-glycerate (R01518, EC 5.4.2.12). Catalysed by 2,3-bisphosphoglycerate-independent phosphoglycerate mutase: E3E12_01675.
(5) 2-Phospho-D-glycerate <=> Phosphoenolpyruvate. 2-Phospho-D-glycerate <=> Phosphoenolpyruvate + H2O (R00658, EC 4.2.1.11). Catalysed by enolase 1/2/3: E3E12_07115.
(6) Phosphoenolpyruvate => Pyruvate. ATP + Pyruvate <=> ADP + Phosphoenolpyruvate (R00200, EC 2.7.1.40). Catalysed by pyruvate kinase: pyk (E3E12_06890).

## Pyruvate oxidation, pyruvate => acetyl-CoA (module M00307, complete in this genome)
(1) Pyruvate + Thiamin diphosphate => 2-(alpha-Hydroxyethyl)thiamine diphosphate. Pyruvate + Thiamin diphosphate <=> 2-(alpha-Hydroxyethyl)thiamine diphosphate + CO2 (R00014, EC 1.2.4.1, 4.1.1.1). Catalysed by pyruvate dehydrogenase E1 component subunit alpha: pdhA (E3E12_07165); pyruvate dehydrogenase E1 component subunit beta: E3E12_07170; pyruvate decarboxylase: E3E12_04385.
(2) 2-(alpha-Hydroxyethyl)thiamine diphosphate + Enzyme N6-(lipoyl)lysine <=> [Dihydrolipoyllysine-residue acetyltransferase] S-acetyldihydrolipoyllysine + Thiamin diphosphate (R03270, EC 1.2.4.1). Catalysed by pyruvate dehydrogenase E1 component subunit alpha: pdhA; pyruvate dehydrogenase E1 component subunit beta: E3E12_07170.
(3) [Dihydrolipoyllysine-residue acetyltransferase] S-acetyldihydrolipoyllysine <=> Acetyl-CoA + Enzyme N6-(dihydrolipoyl)lysine. Acetyl-CoA + Enzyme N6-(dihydrolipoyl)lysine <=> CoA + [Dihydrolipoyllysine-residue acetyltransferase] S-acetyldihydrolipoyllysine (R02569, EC 2.3.1.12). Catalysed by pyruvate dehydrogenase E2 component (dihydrolipoyllysine-residue acetyltransferase): E3E12_07175.
  Alternative to steps 1-3: Pyruvate => Acetyl-CoA. Pyruvate + CoA + NAD+ <=> Acetyl-CoA + CO2 + NADH + H+ (R00209, EC 1.2.1.104). Catalysed by pyruvate dehydrogenase E1 component subunit alpha: pdhA; pyruvate dehydrogenase E1 component subunit beta: E3E12_07170; dihydrolipoyl dehydrogenase: lpdA (E3E12_07180); pyruvate dehydrogenase E2 component (dihydrolipoyllysine-residue acetyltransferase): E3E12_07175.
(4) Enzyme N6-(dihydrolipoyl)lysine <=> Enzyme N6-(lipoyl)lysine. Enzyme N6-(dihydrolipoyl)lysine + NAD+ <=> Enzyme N6-(lipoyl)lysine + NADH + H+ (R07618, EC 1.8.1.4). Catalysed by dihydrolipoyl dehydrogenase: lpdA.

## Glycolysis (Embden-Meyerhof pathway), glucose => pyruvate (module M00001, partly present)
(1) alpha-D-Glucose => alpha-D-Glucose 6-phosphate. ATP + alpha-D-Glucose <=> ADP + alpha-D-Glucose 6-phosphate (R01786, EC 2.7.1.2). Catalysed by glucokinase: glk (E3E12_08050).
(2) alpha-D-Glucose 6-phosphate <=> D-Fructose 6-phosphate (R13199, EC 5.3.1.9). Catalysed by glucose-6-phosphate isomerase: E3E12_05860.
(3) D-Fructose 6-phosphate => D-Fructose 1,6-bisphosphate. Reaction R00756 or R05805. No gene is listed for this step.
(4) D-Fructose 1,6-bisphosphate <=> Glycerone phosphate + D-Glyceraldehyde 3-phosphate. Reaction R01068. No gene is listed for this step.
(5) Glycerone phosphate <=> D-Glyceraldehyde 3-phosphate. Reaction R01015 (tpiA), as in step 1 of module M00002.
(6) D-Glyceraldehyde 3-phosphate <=> 3-Phospho-D-glyceroyl phosphate. Reaction R01061 (gap), as in step 2 of module M00002.
(7) 3-Phospho-D-glyceroyl phosphate <=> 3-Phospho-D-glycerate. Reaction R01512 (pgk), as in step 3 of module M00002.
(8) 3-Phospho-D-glycerate <=> 2-Phospho-D-glycerate. Reaction R01518 (E3E12_01675), as in step 4 of module M00002.
(9) 2-Phospho-D-glycerate <=> Phosphoenolpyruvate. Reaction R00658 (E3E12_07115), as in step 5 of module M00002.
(10) Phosphoenolpyruvate => Pyruvate. Reaction R00200 (pyk), as in step 6 of module M00002.

## Further reactions
  alpha-D-Glucose <=> beta-D-Glucose (R01602, EC 5.1.3.3). Catalysed by aldose 1-epimerase: E3E12_07375.
  beta-D-Glucose => beta-D-Glucose 6-phosphate. ATP + beta-D-Glucose <=> ADP + beta-D-Glucose 6-phosphate (R01600, EC 2.7.1.2). Catalysed by glucokinase: glk.
  alpha-D-Glucose 6-phosphate <=> beta-D-Glucose 6-phosphate (R02739, EC 5.3.1.9). Catalysed by glucose-6-phosphate isomerase: E3E12_05860.
  alpha-D-Glucose 6-phosphate <=> beta-D-Fructose 6-phosphate (R02740, EC 5.3.1.9). Catalysed by glucose-6-phosphate isomerase: E3E12_05860.
  2-(alpha-Hydroxyethyl)thiamine diphosphate => Acetaldehyde. Acetaldehyde + Thiamin diphosphate <=> 2-(alpha-Hydroxyethyl)thiamine diphosphate (R00755, EC 4.1.1.1). Catalysed by pyruvate decarboxylase: E3E12_04385.
  Ethanol <=> Acetaldehyde. Ethanol + NADP+ <=> Acetaldehyde + NADPH + H+ (R00746, EC 1.1.1.2). Catalysed by alcohol dehydrogenase (NADP+): E3E12_07410.
  Ethanol <=> Acetaldehyde. Ethanol + NAD+ <=> Acetaldehyde + NADH + H+ (R00754, EC 1.1.1.1). Catalysed by S-(hydroxymethyl)glutathione dehydrogenase / alcohol dehydrogenase: E3E12_02495; alcohol dehydrogenase, propanol-preferring: adhP (E3E12_04380).
  Ethanol => Acetaldehyde. Ethanol + Ubiquinone <=> Acetaldehyde + Ubiquinol (R09479, EC 1.1.5.5). Catalysed by alcohol dehydrogenase (quinone), cytochrome c subunit: E3E12_03580.

## Compounds on the reference map, across all species
Pyruvate; Acetyl-CoA; D-Glucose; Acetate; Oxaloacetate; Thiamin diphosphate; Phosphoenolpyruvate; Acetaldehyde; D-Fructose 6-phosphate; D-Glucose 1-phosphate; Glycerone phosphate; D-Glyceraldehyde 3-phosphate; (S)-Lactate; 3-Phospho-D-glycerate; beta-D-Glucose; 3-Phospho-D-glyceroyl phosphate; alpha-D-Glucose; D-Fructose 1,6-bisphosphate; Ethanol; 2-Phospho-D-glycerate; alpha-D-Glucose 6-phosphate; 2,3-Bisphospho-D-glycerate; beta-D-Glucose 6-phosphate; Salicin; 2-(alpha-Hydroxyethyl)thiamine diphosphate; Arbutin; Arbutin 6-phosphate; Salicin 6-phosphate; Enzyme N6-(lipoyl)lysine; Enzyme N6-(dihydrolipoyl)lysine; [Dihydrolipoyllysine-residue acetyltransferase] S-acetyldihydrolipoyllysine

## Modules complete in this genome
  Glycolysis, core module involving three-carbon compounds (M00002)
  Pyruvate oxidation, pyruvate => acetyl-CoA (M00307)

## Related pathways
  Citrate cycle (TCA cycle); Pentose phosphate pathway; Starch and sucrose metabolism; Pyruvate metabolism; Propanoate metabolism; Carbon fixation by Calvin cycle
